Organism: Davidia involucrata
Source: MapMan bin assignment (PLAZA 5.0)

TRNA methylthiotransferase (1):
Dinv41744

MapMan bin: RNA processing > RNA modification > methylthiolation
Identifier: 16.5.6
Parent bin: RNA processing > RNA modification
Child terms with annotated genes: RNA processing > RNA modification > methylthiolation > tRNA methylthiotransferase (1)
